1,4-dihydroxy-2-naphthoate biosynthesis in Myroides odoratus

Class: Quinol/quinone metabolism. Proteins placed by automatic annotation (unreviewed entries).

Sub-pathway: 1,4-dihydroxy-2-naphthoate from chorismate
Step 2 of 7: 2-succinyl-5-enolpyruvyl-6-hydroxy-3-cyclohexene-1-carboxylic-acid synthase (EC 2.2.1.9). Genes: menD (NCTC11179_00141, A0A378RLU8)
  isochorismate + 2-oxoglutarate + H(+) = 5-enolpyruvoyl-6-hydroxy-2-succinyl-cyclohex-3-ene-1-carboxylate + CO2 [RHEA:25593]
Step 6 of 7: 1,4-dihydroxy-2-naphthoyl-CoA synthase (EC 4.1.3.36). Genes: menB (NCTC11179_01724, A0A378RMA9)
  2-succinylbenzoyl-CoA + H(+) = 1,4-dihydroxy-2-naphthoyl-CoA + H2O [RHEA:26562]
